A KEGG organism pathway
Organism: Fibrella aestuarina (Prokaryotes > Bacteria > Bacteroidota > Fibrella)
The steps and any description are KEGG's general ones. This genome's genes are matched to them by orthology.

[Reactions]
  2,5-Dichloro-carboxymethylenebut-2-en-4-olide => 2,5-Dichloro-4-oxohex-2-enedioate. 2,5-Dichloro-carboxymethylenebut-2-en-4-olide + H2O <=> 2,5-Dichloro-4-oxohex-2-enedioate (R06835, EC 3.1.1.45). Catalysed by carboxymethylenebutenolidase: dlhH (FAES_4371), FAES_5347.
  cis-2-Chloro-4-carboxymethylenebut-2-en-1,4-olide => 2-Chloromaleylacetate. cis-2-Chloro-4-carboxymethylenebut-2-en-1,4-olide + H2O <=> 2-Chloromaleylacetate (R05511, EC 3.1.1.45). Catalysed by carboxymethylenebutenolidase: dlhH, FAES_5347.
  trans-4-Carboxymethylenebut-2-en-4-olide => 2-Maleylacetate. trans-4-Carboxymethylenebut-2-en-4-olide + H2O <=> 2-Maleylacetate (R06838, EC 3.1.1.45). Catalysed by carboxymethylenebutenolidase: dlhH, FAES_5347.
  cis-4-Carboxymethylenebut-2-en-4-olide => 2-Maleylacetate. cis-4-Carboxymethylenebut-2-en-4-olide + H2O <=> 2-Maleylacetate (R03893, EC 3.1.1.45). Catalysed by carboxymethylenebutenolidase: dlhH, FAES_5347.
  Protoanemonin => cis-Acetylacrylate. Protoanemonin + H2O <=> cis-Acetylacrylate (R05510, EC 3.1.1.45). Catalysed by carboxymethylenebutenolidase: dlhH, FAES_5347.
  4-Chlorocatechol => 5-Chloro-2-hydroxymuconic semialdehyde. 4-Chlorocatechol + Oxygen <=> 5-Chloro-2-hydroxymuconic semialdehyde (R05406, EC 1.13.11.2). Catalysed by catechol 2,3-dioxygenase: FAES_5291.
  2,3,5-Trichlorodienelactone => 2,3,5-Trichloromaleylacetate. 2,3,5-Trichlorodienelactone + H2O <=> 2,3,5-Trichloromaleylacetate (R09136, EC 3.1.1.45). Catalysed by carboxymethylenebutenolidase: dlhH, FAES_5347.

[Compounds on the reference map, across all species]
CO2; Succinate; Catechol; Phenol; Glycolate; Hydroquinone; 2-Hydroxymuconate semialdehyde; Benzene; 4-Chlorophenol; 2-Maleylacetate; 4-Chlorocatechol; Pentachlorophenol; 2,4-Dichlorophenol; Benzene-1,2,4-triol; 3,5-Dichlorocatechol; Tetrachlorohydroquinone; 2-Chloro-cis,cis-muconate; 3-Chloro-cis,cis-muconate; 2,4-Dichlorophenoxyacetate; 2,4-Dichloro-cis,cis-muconate; cis-1,2-Dihydrobenzene-1,2-diol; cis-4-Carboxymethylenebut-2-en-4-olide; 2-Chloro-2,5-dihydro-5-oxofuran-2-acetate; cis-2-Chloro-4-carboxymethylenebut-2-en-1,4-olide; trans-2-Chloro-4-carboxymethylenebut-2-en-1,4-olide; 3-Chlorocatechol; 6-Chlorobenzene-1,2,4-triol; 2-Chloromaleylacetate; 1,2,4-Trichlorobenzene; gamma-Pentachlorocyclohexene; 1,3,4,6-Tetrachloro-1,4-cyclohexadiene; 2,4,5-Trichloro-2,5-cyclohexadiene-1-ol; 2,5-Dichloro-2,5-cyclohexadiene-1,4-diol; 2,5-Dichlorohydroquinone; Chlorohydroquinone; 2,5-Dichlorophenol; cis,cis-4-Hydroxymuconic semialdehyde; Chloroacetic acid; beta-1,2,3,4,5,6-Hexachlorocyclohexane; delta-3,4,5,6-Tetrachlorocyclohexene; Chlorobenzene; Lindane; 4-Chlorophenoxyacetate; 5-Chloro-2-hydroxymuconic semialdehyde; Protoanemonin; cis-Acetylacrylate; 1,4-Dichlorobenzene; 3,6-Dichloro-cis-1,2-dihydroxycyclohexa-3,5-diene; 3,6-Dichlorocatechol; 2,5-Dichloro-cis,cis-muconate; 2,6-Dichlorophenol; 2,6-Dichlorohydroquinone; 2,4,6-Trichlorophenol; 2,3,6-Trichlorohydroquinone; 2,4,5-Trichlorophenoxyacetic acid; 2,4,5-Trichlorophenol; 5-Chloro-1,2,4-trihydroxybenzene; 2-Hydroxy-1,4-benzoquinone; 5,6-Dichloro-1,3-cyclohexadiene; 3,4,6-Trichlorocatechol; 3,4,6-Trichloro-cis-1,2-dihydroxycyclohexa-3,5-diene; 2,3,5-Trichloro-cis,cis-muconate; 2,5-Dichloro-carboxymethylenebut-2-en-4-olide; 2,5-Dichloro-4-oxohex-2-enedioate; 2-Chloro-3-oxoadipate; 3-Chloro-cis-1,2-dihydroxycyclohexa-3,5-diene; trans-4-Carboxymethylenebut-2-en-4-olide; 2,4-Dichloroaniline; 4-Chloroaniline; beta-2,3,4,5,6-Pentachlorocyclohexanol; beta-2,3,5,6-Tetrachloro-1,4-cyclohexanediol; 3-Chloro-2-hydroxymuconic semialdehyde; 1,2,3,4-Tetrachlorobenzene; cis-Chlorobenzene dihydrodiol; Tetrachlorocatechol; Tetrachloro-cis,cis-muconate; 2,3,5-Trichlorodienelactone; 2,3,5-Trichloromaleylacetate; 2,4-Dichloro-3-oxoadipate; Chloranil; 2,6-Dichloro-p-benzoquinone; 2,5-Dichloro-p-benzoquinone; 5-Chloro-2-hydroxy-p-benzoquinone

This pathway is Chlorocyclohexane and chlorobenzene degradation - Fibrella aestuarina.
KEGG pathway fae00361
Class: Metabolism > Xenobiotics biodegradation and metabolism

[Related pathways]
  Citrate cycle (TCA cycle); Benzoate degradation; Glyoxylate and dicarboxylate metabolism
